EMBL GEMs Corynebacterium cystitidis DSM 20524, a genome-scale metabolic model of Corynebacterium cystitidis DSM 20524: subsystems with one or two reactions
The model file names no subsystems; reactions are grouped by the subsystem or pathway that their identifiers have in BiGG, VMH, KEGG or MetaCyc, so a group may be only a fragment of its pathway.

Benzoate degradation
1. 3-oxoadipyl-CoA thiolase (3OXCOAT), EC 2.3.1.174
   CoA + 3-Oxoadipyl-CoA => Acetyl-CoA + Succinyl-CoA  (cytosol)
   Genes: WP_092258493.1

Tyrosine metabolism
1. 4 carboxy 2 hydroxymuconate 6 semialdehyde dehydrogenase (4C2HM6SADH), EC 1.2.1.60
   H2O + NAD+ + 2-Hydroxy-5-carboxymethylmuconate-Semialdehyde => 2 H+ + NADH + 5-Carboxymethyl-2-hydroxymuconate  (cytosol)
2. 2-hydroxyhepta-2,4-diene-1,7-dioate isomerase (HHDDI)
   2-Hydroxyhepta-2-4-dienedioate <=> 2-Oxohept-3-ene-1,7-dioate  (cytosol)
   Genes: WP_092258528.1

Aminosugars metabolism
1. Phosphoacetylglucosamine mutase (ACGAMPM), EC 5.4.2.3
   N-Acetyl-D-glucosamine 6-phosphate <=> N-Acetyl-D-glucosamine 1-phosphate  (cytosol)
   Genes: WP_092256293.1

Propanoate metabolism
1. Acetyl-CoA synthase (propionate) (ACS2), EC 6.2.1.17
   ATP + CoA + Propionate (n-C3:0) => AMP + Propanoyl-CoA + Diphosphate  (cytosol)

Transport of unknown mechanism
1. Acetamide transport, extracellular (ADtr)
   Acetamide [extracellular space] <=> Acetamide [cytosol]

IMP Biosynthesis
1. Phosphoribosylaminoimidazole carboxylase (AIRCr), EC 4.1.1.21
   5-amino-1-(5-phospho-D-ribosyl)imidazole + CO2 <=> 5-amino-1-(5-phospho-D-ribosyl)imidazole-4-carboxylate + H+  (cytosol)
   Genes: (WP_092255863.1 and WP_092255890.1) or (WP_092255887.1 and WP_092255890.1)

Glycerolipid metabolism
1. Alcohol dehydrogenase  glycerol  NADP (ALCD19y), EC 1.1.1.72
   D-Glyceraldehyde + H+ + NADPH => Glycerol + NADP+  (cytosol)
   Genes: WP_092255364.1
2. D-Glyceraldehyde dehydrogenase (GLYALDDr), EC 1.2.1.3
   D-Glyceraldehyde + H2O + NAD+ => (R)-Glycerate + 2 H+ + NADH  (cytosol)
   Genes: WP_092257636.1

Other Amino Acid Metabolism
1. Amidase (AMID4), EC 3.5.1.4
   H2O + Acetamide => Acetate + Ammonium  (cytosol)
   Genes: WP_092256446.1

Ubiquinone Biosynthesis
1. S-adenosylmethione:2-demthylmenaquinone methyltransferase (menaquinone 8) (AMMQT8)
   2-Demethylmenaquinone 8 + S-Adenosyl-L-methionine + H+ => S-Adenosyl-L-homocysteine + Menaquinol 8  (cytosol)
   Genes: WP_092256642.1

Starch and sucrose metabolism
1. Beta-glucosidase (BGLA), EC 3.2.1.74
   H2O + Cellobiose => 2 D-Glucose  (cytosol)
   Genes: WP_092259550.1 or WP_092260531.1
2. Alpha glucosidase (MALT), EC 3.2.1.20
   H2O + Maltose => 2 D-Glucose  (cytosol)
   Genes: WP_092257143.1

Aromatic Compound degradation
1. Benzoylsuccinyl-CoA thiolase (BSCT)
   CoA + 4 H+ + O-Succinylbenzoyl-CoA <=> Succinyl-CoA + Benzoyl-CoA  (cytosol)
2. Succinyl:benzoate CoA transferase (SUCBZT1)
   4 H+ + Succinyl-CoA + Benzoate <=> Succinate + Benzoyl-CoA  (cytosol)

Alternate Carbon and Nitrogen source, Amines and Polyamines Metabolism
1. CHOLINE-SULFATASE-RXN (CHOLSH), EC 3.1.6.6
   H2O + Choline sulfate => Choline + H+ + Sulfate  (cytosol)
   Genes: WP_092260475.1

Pyrimidine metabolism
1. DCTP deaminase (DCTPD2), EC 3.5.4.13
   CTP + H+ + H2O => Ammonium + UTP  (cytosol)
   Genes: WP_092258081.1

Secondary transporters
1. 2-dehydro-3-deoxy-D-gluconate transport via proton symport, reversible (DDGLCNt2r)
   2-Dehydro-3-deoxy-D-gluconate [extracellular space] + H+ [extracellular space] <=> 2-Dehydro-3-deoxy-D-gluconate [cytosol] + H+ [cytosol]
2. D sorbitol transport in via proton symport (SBTt2)
   H+ [extracellular space] + D-Sorbitol [extracellular space] => H+ [cytosol] + D-Sorbitol [cytosol]
   Genes: WP_092257510.1

Purine metabolism
1. Deoxyguanosine kinase (DGNSK), EC 2.7.1.113, 2.7.1.145, 2.7.1.74
   ATP + Deoxyguanosine => ADP + DGMP + H+  (cytosol)
2. Nucleoside diphosphate kinase  ATPIDP (NDPK9), EC 2.7.4.6
   ATP + IDP => ADP + ITP  (cytosol)
   Genes: WP_092257737.1

Folate biosynthesis
1. Dihydroneopterin aldolase (DHNPA_1)
   Dihydroneopterin => Glycolaldehyde + 2 Amino 4 hydroxy 6 hydroxymethyl 7 8 dihydropteridine  (cytosol)
2. PABB, EC 2.6.1.85
   Chorismate + Ammonium => 4-amino-4-deoxychorismate + H2O  (cytosol)
   Genes: WP_092260503.1

UTP/CTP de novo Synthesis
1. DHORD3, EC 1.3.3.1
   (S)-Dihydroorotate + Menaquinone 6 <=> Orotate + Menaquinol 6  (cytosol)
   Genes: WP_092255359.1

Phenylacetyl-CoA pathway
1. 1,2-Dihydroxy-1,2-dihydrophenylacetyl-CoA Hydratase/Isomerase/Ketothiolase complex (DHPACCOAHIT)
   CoA + 2 H2O + 1,2-Dihydroxy-1,2-dihydrophenylacetyl-CoA => (3S)-3-Hydroxyadipyl-CoA + Acetyl-CoA + H+ + H2  (cytosol)
   Genes: WP_092258490.1 and WP_092258493.1 and WP_092258505.1

Riboflavin metabolism
1. GTP cyclohydrolase II (GTPCII)
   GTP + 3 H2O => Formate + 2 H+ + Diphosphate + 2 5 Diamino 6 hydroxy 4 5 phosphoribosylamino pyrimidine  (cytosol)
   Genes: WP_092255220.1
2. Diaminohydroxyphosphoribosylaminopyrimidine deaminase (DHPPDA)
   H+ + H2O + 2 5 Diamino 6 hydroxy 4 5 phosphoribosylamino pyrimidine => 5-Amino-6-(5'-phosphoribosylamino)uracil + Ammonium  (cytosol)
   Genes: WP_092255214.1

Fatty Acid Degradation
1. Fatty acid  CoA ligase  tetradecanoate (FACOAL140)
   ATP + CoA + Tetradecanoate (n-C14:0) => AMP + Diphosphate + Tetradecanoyl-CoA (n-C14:0CoA)  (cytosol)
   Genes: WP_092260164.1 or WP_092260527.1

Energy Metabolism
1. Menaquinone:FAD oxidoreductase (FADMQOR)
   FADH2 + Menaquinone 8 => FAD + Menaquinol 8  (cytosol)
   Genes: WP_092257155.1 and WP_092257160.1 and WP_092258065.1
2. NAD:FAD oxidoreductase (NADFADOR)
   FADH2 + 2 NAD+ + Ferredoxin (reduced form 4:2) <=> FAD + 2 NADH + Ferredoxin (oxidized form 4:2)  (cytosol)
   Genes: WP_092257155.1 and WP_092257160.1

Methane metabolism
1. Formate dehydrogenase (FDH), EC 1.2.1.2
   Formate + NAD+ => CO2 + NADH  (cytosol)
   Genes: WP_092256407.1 and WP_092256414.1

Phosphate and sulfur
1. FMN dependent monooxygenase  hexanesulfonate (FDMO3_1)
   O2 + Flavin mononucleotide reduced + Hexanesulfonate => FMN + H+ + H2O + Sulfite + Hexanal  (cytosol)
2. FMN dependent monooxygenase  taurine (FDMO4_1)
   O2 + Taurine + Flavin mononucleotide reduced => FMN + H+ + H2O + Sulfite + Aminoacetaldehyde  (cytosol)

Membrane bioenergetics
1. FMN reductase  NADPH dependent (FMNRy)
   FMN + H+ + NADPH => NADP+ + Flavin mononucleotide reduced  (cytosol)

Glycine, serine and threonine metabolism
1. Glycine-cleavage complex (GCCa), EC 1.4.4.2
   Glycine + H+ + Lipoylprotein => CO2 + S Aminomethyldihydrolipoylprotein  (cytosol)
   Genes: WP_092254419.1

One carbon pool by folate
1. Glycine cleavage complex (GCCb), EC 2.1.2.10
   5,6,7,8-Tetrahydrofolate + S Aminomethyldihydrolipoylprotein => 5,10-Methylenetetrahydrofolate + Ammonium + Dihydrolipolprotein  (cytosol)
   Genes: WP_092254416.1 or (WP_092254413.1 and WP_092254416.1)

Glucan Metabolism
1. Glucan hydrolysis by beta-1,4- and beta-1,3 glucosidase (GLS)
   3 H2O + Beta-1,3/1,4-glucan (Barley, n=4, Glc beta1->3,4 Glc) => 4 D-Glucose  (cytosol)
   Genes: WP_092259550.1 or WP_092260531.1
2. Glucan hydrolysis by beta-1,4- and beta-1,3 glucosidase (GLS2)
   5 H2O + Beta-1,3/1,4-glucan (Barley, n=6, Glc beta1->3,4 Glc) => 6 D-Glucose  (cytosol)
   Genes: WP_092259550.1 or WP_092260531.1

Nitrogen metabolism
1. GLYCL 2 (GLYCL_2), EC 2.1.2.10
   CO2 + 5,10-Methylenetetrahydrofolate + NADH + Ammonium => Glycine + NAD+ + 5,6,7,8-Tetrahydrofolate  (cytosol)
   Genes: WP_092254416.1
2. Carboxylic acid dissociation (H2CO3D)
   CO2 + H2O <=> Carbonic acid  (cytosol)
   Genes: WP_092260777.1

Calvin cycle/Pentose phosphate pathway
1. Glyoxalase I; Ni-dependent (GLYOX_1), EC 4.4.1.5
   (R)-S-Lactoylglutathione <=> Reduced glutathione + Methylglyoxal  (cytosol)

Glutathione metabolism
1. Glutathione peridoxase (GTHPi), EC 1.11.1.9
   2 Reduced glutathione + Hydrogen peroxide => Oxidized glutathione + 2 H2O  (cytosol)
   Genes: WP_092260832.1
2. Glutathione hydralase (periplasmic) (GTHRDH_syn), EC 3.4.19, 3.4.19.13
   Reduced glutathione + H2O => Cys-Gly + L-Glutamate  (cytosol)

Butanoate metabolism
1. HCO3 equilibration reaction (HCO3E), EC 4.2.1.1
   CO2 + H2O <=> H+ + Bicarbonate  (cytosol)
   Genes: WP_092260777.1 (can also be spontaneous)

Glycine, serine, alanine, and threonine metabolism
1. HSDx, EC 1.1.1.3
   L-Homoserine + NAD+ <=> L-Aspartate 4-semialdehyde + H+ + NADH  (cytosol)
   Genes: WP_092257071.1

Channel-type facilitator
1. Potassium transport out via proton antiport (Kt3r)
   Potassium [cytosol] + H+ [extracellular space] => H+ [cytosol] + Potassium [extracellular space]
   Genes: WP_092259898.1 or WP_092259900.1 or WP_092259978.1

Laminarine Metabolism
1. Laminaribiase (LMN2)
   H2O + Laminaribiose => 2 D-Glucose  (cytosol)
   Genes: WP_092259550.1 or WP_092260531.1

Fructose and mannose metabolism
1. Mannose 1 phosphate guanylyltransferase (MAN1PT), EC 2.7.7.13
   GTP + H+ + D-Mannose 1-phosphate => GDP-D-mannose + Diphosphate  (cytosol)
   Genes: WP_092255873.1
2. D sorbitol dehydrogenase  D fructose producing (SBTD_D2), EC 1.1.1.15
   NAD+ + D-Sorbitol => D-Fructose + H+ + NADH  (cytosol)
   Genes: WP_092256513.1

Inositol phosphate metabolism
1. Myo Inositol 1 phosphate synthase (MI1PS), EC 5.5.1.4
   D-Glucose 6-phosphate => 1D-myo-Inositol 1-phosphate  (cytosol)
   Genes: WP_092259741.1

1 2 Propanediol Catabolism
1. Methylmalonate-semialdehyde dehydrogenase (propanol) (MMSAD2), EC 1.2.1.87
   CoA + NAD+ + Propanal <=> H+ + NADH + Propanoyl-CoA  (cytosol)

Sugar Metabolism
1. MOTS
   Maltoheptaose => Maltooligosyltrehalose  (cytosol)
   Genes: WP_092254604.1
2. MOTH
   H2O + Maltooligosyltrehalose => Maltopentaose + Trehalose  (cytosol)
   Genes: WP_092254593.1

Nicotinate and nicotinamide metabolism
1. NAPRTase (NAPRT), EC 2.4.2.11
   H+ + Nicotinate + 5-Phospho-alpha-D-ribose 1-diphosphate => Nicotinate D-ribonucleotide + Diphosphate  (cytosol)
   Genes: WP_092257459.1

Biomass and maintenance functions
1. Nucleoside-triphosphatase (ATP) (NTP1), EC 3.6.4.9
   ATP + H2O => ADP + H+ + Phosphate  (cytosol)
   Genes: WP_092255398.1 or WP_092255827.1 or WP_092258004.1
2. ATP maintenance requirement (ATPM), EC 3.6.1.15, 3.6.1.3, 3.6.1.5
   ATP + H2O => ADP + H+ + Phosphate  (cytosol)
   Genes: none (spontaneous)

Nitrite metabolism
1. NTRARz
   Nitrate + Reduced thioredoxin => H2O + Nitrite + Oxidized thioredoxin  (cytosol)
   Genes: WP_092254996.1

Photorespiration/Glyoxylate Degredation
1. Oxalate decarboxylase (OXADC), EC 4.1.1.2
   H+ + Oxalate => CO2 + Formate  (cytosol)

Aromatic Acid Breakdown
1. Phenylacetic acid transport via outer membrane porin (PACt1)
   Phenylacetic acid [extracellular space] <=> Phenylacetic acid [periplasm]
   Genes: WP_092258458.1

Gluconeogenesis
1. Pyruvate dehydrogenase (lipoamide) (PDHa), EC 1.2.4.1
   H+ + Pyruvate + Lipoamide => CO2 + S-Acetyldihydrolipoamide  (cytosol)
   Genes: WP_092260602.1
2. Pyruvate dehydrogenase (dihydrolipoamide) reversible (PDHbr), EC 2.3.1.12
   CoA + S-Acetyldihydrolipoamide <=> Acetyl-CoA + Dihydrolipoamide  (cytosol)

Phenylalanine metabolism
1. Phenylacetyl-CoA oxygenase/reductase (PHACOAOR)
   H2 + O2 + Phenylacetyl-CoA => 1,2-Dihydroxy-1,2-dihydrophenylacetyl-CoA  (cytosol)
   Genes: WP_092258476.1 and WP_092258479.1 and WP_092258482.1 and WP_092258485.1 and WP_092258488.1

Respiration
1. Polyphosphate kinase (PPK2r)
   ATP + Diphosphate => ADP + Inorganic triphosphate  (cytosol)
   Genes: WP_092255169.1
2. Polyphosphate kinase (PPKr)
   ATP + Phosphate => ADP + Diphosphate  (cytosol)
   Genes: WP_092255169.1

CoA Biosynthesis
1. 4'-Phosphopantothenate:L-cysteine ligase (PPNCL3), EC 6.3.2.5
   D-4'-Phosphopantothenate + ATP + L-Cysteine => N-((R)-4-Phosphopantothenoyl)-L-cysteine + AMP + H+ + Diphosphate  (cytosol)
   Genes: WP_092255197.1

Raffinose Metabolism
1. Raffinose hydrolyzing enzyme (RAFH), EC 3.2.1.26
   H2O + Raffinose => D-Fructose + Melibiose  (cytosol)
   Genes: WP_092256939.1

Alternate Carbon source
1. Raffinose hydrolase (RAFHpp), EC 3.2.1.26
   H2O + Raffinose => D-Fructose + Melibiose  (periplasm)

Nucleotides
1. Sulfate adenylyltransferase (SADT), EC 2.7.7.4
   ATP + H+ + Sulfate => Adenosine 5'-phosphosulfate + Diphosphate  (cytosol)
   Genes: WP_092258028.1 and WP_092258030.1

Cofactor Metabolism
1. SHCHCS
   Isochorismate + Succinic semialdehyde => 2-Succinyl-6-hydroxy-2,4-cyclohexadiene-1-carboxylate + Pyruvate  (cytosol)
   Genes: WP_092256689.1
2. SHCHF2
   Fe2+ + Sirohydrochlorin 2 => 2 H+ + Siroheme  (cytosol)
   Genes: WP_092255654.1

Oxidoreduction of electron transfer metabolites
1. Succinyl-coA reductase (NADPH) (SSCOARy), EC 1.2.1.76
   H+ + NADPH + Succinyl-CoA <=> CoA + NADP+ + Succinic semialdehyde  (cytosol)
   Genes: WP_092260392.1

SUCC transport
1. Succinate transport via ABC system (SUCCabc)
   ATP [cytosol] + H2O [cytosol] + Succinate [extracellular space] => ADP [cytosol] + H+ [cytosol] + Phosphate [cytosol] + Succinate [cytosol]
   Genes: WP_092255657.1

Lipopolysaccharide biosynthesis
1. DTDP-4-dehydrorhamnose reductase (TDPDRRr), EC 1.1.1.133
   DTDP-L-rhamnose + NADP+ <=> DTDP-4-dehydro-6-deoxy-L-mannose + H+ + NADPH  (cytosol)
   Genes: WP_092260558.1

Cofactor and Prosthetic Group Metabolism
1. Hydrogen peroxide reductase (thioredoxin) (THIORDXi), EC 1.11.1.16
   Hydrogen peroxide + Reduced thioredoxin => 2 H2O + Oxidized thioredoxin  (cytosol)
   Genes: WP_092260832.1 or (WP_092254996.1 and WP_092259769.1) or (WP_092257501.1 and WP_092259364.1) or (WP_092257501.1 and WP_092259769.1)

Thiamine metabolism
1. Thiaminase (TMN), EC 3.5.99.2
   H2O + Thiamin => 4-Amino-5-hydroxymethyl-2-methylpyrimidine + 4-Methyl-5-(2-hydroxyethyl)-thiazole + H+  (cytosol)

Tryptophan metabolism
1. Tryptophan transaminase (TRPTA), EC 2.6.1.27
   2-Oxoglutarate + L-Tryptophan <=> L-Glutamate + Indolepyruvate  (cytosol)
   Genes: WP_092257849.1

Aminosugar metabolism
1. UDP-N-acetyl-D-glucosamine 2-epimerase (Hydrolysis) (UAG2EMA), EC 5.1.3.7
   H2O + UDP-N-acetyl-D-glucosamine => N-Acetyl-D-mannosamine + H+ + UDP  (cytosol)
   Genes: WP_092260903.1

UREA CYCLE
1. Urease (UREA), EC 3.5.1.5
   2 H+ + H2O + Urea => CO2 + 2 Ammonium  (cytosol)
   Genes: WP_092259417.1 and WP_092259420.1 and WP_092259423.1 and WP_092259425.1 and WP_092259428.1 and WP_092259431.1 and WP_092259434.1